Organism: Cyanidioschyzon merolae
Source: MapMan bin assignment (Mercator4 X4, Ensembl Plants 39)

Genes assigned to this bin (1):
- CYME_CMD181C (similar to RNA polymerase III transcription factor IIIB chain B'')

MapMan bin: RNA biosynthesis > RNA polymerase III-dependent transcription > TFIIIb transcription factor complex > BDP1 component
Identifier: 15.4.3.2
Parent bin: RNA biosynthesis > RNA polymerase III-dependent transcription > TFIIIb transcription factor complex
